Potassium transport channels

Organism: Rattus norvegicus
Source: Reactome R-RNO-1296067; GO: potassium ion transmembrane transport (GO:0071805)

Inferred computationally, by protein orthology, from the curated human pathway; names of forms and residue numbers follow that pathway's proteins.

Parent pathway: Inwardly rectifying K+ channels

PMID: 19221509

Steps:

Step 1. Activation of Potassium transport channels
Inputs: K+ [cytosol]
Outputs: K+ [extracellular region]
Catalysed by: Potassium transport channels (Kir 1.1 and Kir 4.1/5.1) [plasma membrane], inward rectifier potassium channel activity
Where:
  Potassium transport channels (Kir 1.1 and Kir 4.1/5.1) = any of KIR 1.1 homotetramer, Kir4.1:Kir5.1 heterotetramer
  KIR 1.1 homotetramer = complex of 4 KCNJ1
  Kir4.1:Kir5.1 heterotetramer = complex of 2 KCNJ10, 2 KCNJ16
PMID: 19221509

Genes (3): Kcnj1, Kcnj10, Kcnj16